Photosynthesis > photophosphorylation > chlororespiration > NADH dehydrogenase-like (NDH) complex > lumen subcomplex L
Chenopodium quinoa, MapMan bin assignment (MapMan store resource 546)

Identifier: 1.1.8.1.4
Parent bin: Photosynthesis > photophosphorylation > chlororespiration > NADH dehydrogenase-like (NDH) complex
Child terms with annotated genes: Photosynthesis > photophosphorylation > chlororespiration > NADH dehydrogenase-like (NDH) complex > lumen subcomplex L > component PnsL1 (2); Photosynthesis > photophosphorylation > chlororespiration > NADH dehydrogenase-like (NDH) complex > lumen subcomplex L > component PnsL2/PQL1 (1); Photosynthesis > photophosphorylation > chlororespiration > NADH dehydrogenase-like (NDH) complex > lumen subcomplex L > component PnsL3/PQL2 (2); Photosynthesis > photophosphorylation > chlororespiration > NADH dehydrogenase-like (NDH) complex > lumen subcomplex L > component PnsL4 (2); Photosynthesis > photophosphorylation > chlororespiration > NADH dehydrogenase-like (NDH) complex > lumen subcomplex L > component PnsL5 (1)

Photosynthesis > photophosphorylation > chlororespiration > NADH dehydrogenase-like (NDH) complex > lumen subcomplex L > component PnsL1 (2):
- aur62022518-ra
- aur62035952-ra

Photosynthesis > photophosphorylation > chlororespiration > NADH dehydrogenase-like (NDH) complex > lumen subcomplex L > component PnsL2/PQL1 (1):
aur62005819-ra

Photosynthesis > photophosphorylation > chlororespiration > NADH dehydrogenase-like (NDH) complex > lumen subcomplex L > component PnsL3/PQL2 (2):
aur62029237-ra aur62015635-ra

Photosynthesis > photophosphorylation > chlororespiration > NADH dehydrogenase-like (NDH) complex > lumen subcomplex L > component PnsL4 (2):
aur62002037-ra, aur62003760-ra

Photosynthesis > photophosphorylation > chlororespiration > NADH dehydrogenase-like (NDH) complex > lumen subcomplex L > component PnsL5 (1):
- aur62028895-ra
